One subsystem of EMBL GEMs Mesoaciditoga lauensis cd 1655R DSM 25116, a genome-scale metabolic model of Mesoaciditoga lauensis cd 1655R DSM 25116: 5 reactions and 3 genes.
The model file names no subsystems; reactions are grouped by the subsystem or pathway that their identifiers have in BiGG, VMH, KEGG or MetaCyc, so a group may be only a fragment of its pathway.

- Allantoin + H2O -> Allantoate + H+ in the cytosol. Allantoinase (EC 3.5.2.5), encoded by WP_036224830.1.
- ATP + CO2 + Ammonium <-> ADP + Carbamoyl phosphate + 2 H+ in the cytosol. Carbamate kinase (EC 2.7.2.2), encoded by WP_036221209.1.
- CO2 + 5,10-Methylenetetrahydrofolate + NADH + Ammonium -> Glycine + NAD+ + 5,6,7,8-Tetrahydrofolate in the cytosol. GLYCL 2 (EC 2.1.2.10), encoded by WP_036226157.1.
- 3 Menaquinol 8 [cytosol] + 2 H+ [periplasm] + Nitrite [periplasm] -> 3 Menaquinone 8 [cytosol] + 2 H2O [periplasm] + Ammonium [periplasm]. Nitrite Reductase (Menaquinole-8, periplasm), no gene assigned.
- 2 H+ + H2O + (-)-Ureidoglycolate -> CO2 + Glyoxylate + 2 Ammonium in the cytosol. Ureidoglycolate hydrolase (EC 3.5.3.19), no gene assigned.

Subsystem: Nitrogen metabolism